Streptococcus pneumoniae D39: enzymatic reactions outside pathways, EC 1.1

Source: SPNE373153Cyc

Reactions:
- an alcohol + NADP+ <=> an aldehyde + NADPH + H+ (EC 1.1.1.2; ALCOHOL-DEHYDROGENASE-NADPORNOP+-RXN)
   enzyme: zinc-containing alcohol dehydrogenase, encoded by SPD_1636, SPD_1126; located in cytoplasm
- oxygen + sn-glycerol-3-phosphate <=> hydrogen peroxide + dihydroxyacetone phosphate (EC 1.1.3.21; GLYCEROL-3-PHOSPHATE-OXIDASE-RXN)
   enzyme: alpha-glycerophosphate oxidase, encoded by glpO (SPD_2012); located in cytoplasm
- UDP-D-glucose + H2O + 2 NAD+ <=> 3 H+ + UDP-α-D-glucuronate + 2 NADH (EC 1.1.1.22; UGD-RXN)
   enzyme: UDP-glucose 6-dehydrogenase, encoded by cps2K (SPD_0326), SPD_0143; located in cytoplasm
- 2-methylbutanol + NAD+ <=> H+ + 2-methylbutanal + NADH (EC 1.1.1.1; RXN-7694)
   enzyme: zinc-containing alcohol dehydrogenase, encoded by SPD_1865; located in cytoplasm
   enzyme: bifunctional acetaldehyde-CoA/alcohol dehydrogenase, encoded by SPD_1834; located in cytoplasm
   enzyme: alcohol dehydrogenase, encoded by SPD_0265; located in cytoplasm
   enzyme: iron-containing alcohol dehydrogenase, encoded by SPD_1985; located in cytoplasm
- n-propanol + NAD+ <=> propanal + NADH + H+ (EC 1.1.1.1; RXN-13198)
   enzyme: zinc-containing alcohol dehydrogenase, encoded by SPD_1865; located in cytoplasm
   enzyme: bifunctional acetaldehyde-CoA/alcohol dehydrogenase, encoded by SPD_1834; located in cytoplasm
   enzyme: alcohol dehydrogenase, encoded by SPD_0265; located in cytoplasm
   enzyme: iron-containing alcohol dehydrogenase, encoded by SPD_1985; located in cytoplasm
- tyrosol + NAD+ <=> H+ + (4-hydroxyphenyl)acetaldehyde + NADH (EC 1.1.1.1; RXN3O-4113)
   enzyme: zinc-containing alcohol dehydrogenase, encoded by SPD_1865; located in cytoplasm
   enzyme: bifunctional acetaldehyde-CoA/alcohol dehydrogenase, encoded by SPD_1834; located in cytoplasm
   enzyme: alcohol dehydrogenase, encoded by SPD_0265; located in cytoplasm
   enzyme: iron-containing alcohol dehydrogenase, encoded by SPD_1985; located in cytoplasm
- indole-3-glycol + NAD+ <=> indole-3-glycol aldehyde + NADH + H+ (EC 1.1.1.1; RXN-5424)
   enzyme: zinc-containing alcohol dehydrogenase, encoded by SPD_1865; located in cytoplasm
   enzyme: bifunctional acetaldehyde-CoA/alcohol dehydrogenase, encoded by SPD_1834; located in cytoplasm
   enzyme: alcohol dehydrogenase, encoded by SPD_0265; located in cytoplasm
   enzyme: iron-containing alcohol dehydrogenase, encoded by SPD_1985; located in cytoplasm
- 5-hydroxytryptophol + NAD+ <=> 5-hydroxyindole acetaldehyde + NADH + H+ (EC 1.1.1.1; RXN-10781)
   enzyme: zinc-containing alcohol dehydrogenase, encoded by SPD_1865; located in cytoplasm
   enzyme: bifunctional acetaldehyde-CoA/alcohol dehydrogenase, encoded by SPD_1834; located in cytoplasm
   enzyme: alcohol dehydrogenase, encoded by SPD_0265; located in cytoplasm
   enzyme: iron-containing alcohol dehydrogenase, encoded by SPD_1985; located in cytoplasm
- 3-methylbutanol + NAD+ <=> H+ + 3-methylbutanal + NADH (EC 1.1.1.1; RXN-7693)
   enzyme: zinc-containing alcohol dehydrogenase, encoded by SPD_1865; located in cytoplasm
   enzyme: bifunctional acetaldehyde-CoA/alcohol dehydrogenase, encoded by SPD_1834; located in cytoplasm
   enzyme: alcohol dehydrogenase, encoded by SPD_0265; located in cytoplasm
   enzyme: iron-containing alcohol dehydrogenase, encoded by SPD_1985; located in cytoplasm
- phytol + NAD+ <=> phytenal + NADH + H+ (EC 1.1.1.1; RXN66-478)
   enzyme: zinc-containing alcohol dehydrogenase, encoded by SPD_1865; located in cytoplasm
   enzyme: bifunctional acetaldehyde-CoA/alcohol dehydrogenase, encoded by SPD_1834; located in cytoplasm
   enzyme: alcohol dehydrogenase, encoded by SPD_0265; located in cytoplasm
   enzyme: iron-containing alcohol dehydrogenase, encoded by SPD_1985; located in cytoplasm
- 3-methoxy-4-hydroxyphenylglycol + NAD+ <=> 3-methoxy-4-hydroxyphenylglycolaldehyde + NADH + H+ (EC 1.1.1.1; RXN-10915)
   enzyme: zinc-containing alcohol dehydrogenase, encoded by SPD_1865; located in cytoplasm
   enzyme: bifunctional acetaldehyde-CoA/alcohol dehydrogenase, encoded by SPD_1834; located in cytoplasm
   enzyme: alcohol dehydrogenase, encoded by SPD_0265; located in cytoplasm
   enzyme: iron-containing alcohol dehydrogenase, encoded by SPD_1985; located in cytoplasm
- a secondary alcohol + NAD+ <=> a ketone + NADH + H+ (EC 1.1.1.1; RXN-12448)
   enzyme: zinc-containing alcohol dehydrogenase, encoded by SPD_1636, SPD_1865, SPD_1126; located in cytoplasm
   enzyme: bifunctional acetaldehyde-CoA/alcohol dehydrogenase, encoded by SPD_1834; located in cytoplasm
   enzyme: alcohol dehydrogenase, encoded by SPD_0265; located in cytoplasm
   enzyme: iron-containing alcohol dehydrogenase, encoded by SPD_1985; located in cytoplasm
- a primary alcohol + NAD+ <=> an aldehyde + NADH + H+ (EC 1.1.1.1; ALCOHOL-DEHYDROG-GENERIC-RXN)
   enzyme: zinc-containing alcohol dehydrogenase, encoded by SPD_1636, SPD_1865, SPD_1126; located in cytoplasm
   enzyme: bifunctional acetaldehyde-CoA/alcohol dehydrogenase, encoded by SPD_1834; located in cytoplasm
   enzyme: alcohol dehydrogenase, encoded by SPD_0265; located in cytoplasm
   enzyme: iron-containing alcohol dehydrogenase, encoded by SPD_1985; located in cytoplasm
- 3,4-dihydroxyphenylglycol + NAD+ <=> 3,4-dihydroxyphenylglycolaldehyde + NADH + H+ (EC 1.1.1.1; RXN-10911)
   enzyme: zinc-containing alcohol dehydrogenase, encoded by SPD_1865; located in cytoplasm
   enzyme: bifunctional acetaldehyde-CoA/alcohol dehydrogenase, encoded by SPD_1834; located in cytoplasm
   enzyme: alcohol dehydrogenase, encoded by SPD_0265; located in cytoplasm
   enzyme: iron-containing alcohol dehydrogenase, encoded by SPD_1985; located in cytoplasm
- 2-phenylethanol + NAD+ <=> H+ + phenylacetaldehyde + NADH (EC 1.1.1.1; RXN-7700)
   enzyme: zinc-containing alcohol dehydrogenase, encoded by SPD_1865; located in cytoplasm
   enzyme: bifunctional acetaldehyde-CoA/alcohol dehydrogenase, encoded by SPD_1834; located in cytoplasm
   enzyme: alcohol dehydrogenase, encoded by SPD_0265; located in cytoplasm
   enzyme: iron-containing alcohol dehydrogenase, encoded by SPD_1985; located in cytoplasm
- methionol + NAD+ <=> 3-methylthiopropanal + NADH + H+ (EC 1.1.1.1; RXN-7706)
   enzyme: zinc-containing alcohol dehydrogenase, encoded by SPD_1865; located in cytoplasm
   enzyme: bifunctional acetaldehyde-CoA/alcohol dehydrogenase, encoded by SPD_1834; located in cytoplasm
   enzyme: alcohol dehydrogenase, encoded by SPD_0265; located in cytoplasm
   enzyme: iron-containing alcohol dehydrogenase, encoded by SPD_1985; located in cytoplasm
- UDP-N-acetyl-α-D-mannosamine + 2 NAD+ + H2O <=> UDP-N-acetyl-α-D-mannosaminouronate + 2 NADH + 3 H+ (EC 1.1.1.336; UDPMANNACADEHYDROG-RXN)
   enzyme: UDP-N-acetyl-D-mannosaminuronic acid dehydrogenase, encoded by SPD_0940; located in cytoplasm
- 3-oxo-docosapentaenoyl-CoA + NAD(P)H + H+ => 3-hydroxy-docosapentaenoyl-CoA + NAD(P)+ (EC 1.1.1.100; RXN-13443)
   enzyme: 3-ketoacyl-ACP reductase, encoded by fabG (SPD_0384), fabG (SPD_0695); located in cytoplasm
- (2R,3S)-3-isopropylmalate + NAD+ <=> 4-methyl-2-oxopentanoate + CO2 + NADH (EC 1.1.1.85; RXN-13158)
   enzyme: 3-isopropylmalate dehydrogenase, encoded by leuB (SPD_1115); located in cytoplasm
- a cis,cis-delta13,25-3-hydroxyC44:2-[acp] + NADP+ <=> a cis,cis-delta13,25-3-oxo-C44:2-[acp] + NADPH + H+ (EC 1.1.1.100; RXN1G-203)
   enzyme: 3-ketoacyl-ACP reductase, encoded by fabG (SPD_0695), fabG (SPD_0384); located in cytoplasm
- a cis,cis-delta17,29-3-hydroxyC48:2-[acp] + NADP+ <=> a cis,cis-delta17,29-3-oxo-C48:2-[acp] + NADPH + H+ (EC 1.1.1.100; RXN1G-717)
   enzyme: 3-ketoacyl-ACP reductase, encoded by fabG (SPD_0695), fabG (SPD_0384); located in cytoplasm
- a cis,cis-delta19,37-3-hydroxy-C56:2-[acp] + NADP+ <=> a cis,cis-delta19,37-3-oxo-C56:2-[acp] + NADPH + H+ (EC 1.1.1.100; RXN1G-409)
   enzyme: 3-ketoacyl-ACP reductase, encoded by fabG (SPD_0695), fabG (SPD_0384); located in cytoplasm
- a cis,cis-delta15,27-3-hydroxyC46:2-[acp] + NADP+ <=> a cis,cis-delta15,27-3-oxo-C46:2-[acp] + NADPH + H+ (EC 1.1.1.100; RXN1G-481)
   enzyme: 3-ketoacyl-ACP reductase, encoded by fabG (SPD_0695), fabG (SPD_0384); located in cytoplasm
- a cis,cis-delta9,27-3-hydroxyC46:2-[acp] + NADP+ <=> a cis,cis-delta9,27-3-oxo-C46:2-[acp] + NADPH + H+ (EC 1.1.1.100; RXN1G-613)
   enzyme: 3-ketoacyl-ACP reductase, encoded by fabG (SPD_0695), fabG (SPD_0384); located in cytoplasm
- a cis,cis-delta13,31-3-hydroxy C50:2-[acp] + NADP+ <=> a cis,cis-delta13,31-3-oxo-C50:2-[acp] + NADPH + H+ (EC 1.1.1.100; RXN1G-1050)
   enzyme: 3-ketoacyl-ACP reductase, encoded by fabG (SPD_0695), fabG (SPD_0384); located in cytoplasm
- NADPH + a 3-oxo-behenoyl-[acp] <=> a (R)-3-hydroxybehenoyl-[acp] + NADP+ (EC 1.1.1.100; RXN1G-157)
   enzyme: 3-ketoacyl-ACP reductase, encoded by fabG (SPD_0695), fabG (SPD_0384); located in cytoplasm
- a cis,cis-delta9,21-3-hydroxyC40:2-[acp] + NADP+ <=> a cis,cis-delta9,21-3-oxo-C40:2-[acp] + NADPH + H+ (EC 1.1.1.100; RXN1G-252)
   enzyme: 3-ketoacyl-ACP reductase, encoded by fabG (SPD_0695), fabG (SPD_0384); located in cytoplasm
- a cis,cis-delta17,35-3-hydroxyC54:2-[acp] + NADP+ <=> a cis,cis-delta17,35-3-oxo-C54:2-[acp] + NADPH + H+ (EC 1.1.1.100; RXN1G-184)
   enzyme: 3-ketoacyl-ACP reductase, encoded by fabG (SPD_0695), fabG (SPD_0384); located in cytoplasm
- a cis,cis-delta5,17-3-hydroxyC36:2[acp] + NADP+ <=> a cis,cis-delta5,17-3-oxo-C36:2-[acp] + NADPH + H+ (EC 1.1.1.100; RXN1G-408)
   enzyme: 3-ketoacyl-ACP reductase, encoded by fabG (SPD_0695), fabG (SPD_0384); located in cytoplasm
- a cis,cis-delta11,23-3-hydroxyC42:2-[acp] + NADP+ <=> a cis,cis-delta11,23-3-oxo-C42:2-[acp] + NADPH + H+ (EC 1.1.1.100; RXN1G-637)
   enzyme: 3-ketoacyl-ACP reductase, encoded by fabG (SPD_0695), fabG (SPD_0384); located in cytoplasm
- 3-oxo-eicosatrienoyl-CoA + NAD(P)H + H+ <=> 3-hydroxy-eicosatrienoyl-CoA + NAD(P)+ (EC 1.1.1.100; RXN-12994)
   enzyme: 3-ketoacyl-ACP reductase, encoded by fabG (SPD_0384), fabG (SPD_0695); located in cytoplasm
- a cis-delta17-3-hydroxyC36:1-[acp] + NADP+ <=> a cis-delta17-3-oxo-C36:1-[acp] + NADPH + H+ (EC 1.1.1.100; RXN1G-881)
   enzyme: 3-ketoacyl-ACP reductase, encoded by fabG (SPD_0384), fabG (SPD_0695); located in cytoplasm
- a cis,cis-delta7,25-3-hydroxyC44:2-[acp] + NADP+ <=> a cis,cis-delta7,25-3-oxo-C44:2-[acp] + NADPH + H+ (EC 1.1.1.100; RXN1G-384)
   enzyme: 3-ketoacyl-ACP reductase, encoded by fabG (SPD_0384), fabG (SPD_0695); located in cytoplasm
- a cis-delta5-3-hydroxyC24:1-[acp] + NADP+ <=> a cis-delta5-3-oxo-C24:1-[acp] + NADPH + H+ (EC 1.1.1.100; RXN1G-72)
   enzyme: 3-ketoacyl-ACP reductase, encoded by fabG (SPD_0384), fabG (SPD_0695); located in cytoplasm
- a cis,cis-delta15,33-3-hydroxy C52:2-[acp] + NADP+ <=> a cis,cis-delta15,33-3-oxo-C52:2-[acp] + NADPH + H+ (EC 1.1.1.100; RXN1G-1247)
   enzyme: 3-ketoacyl-ACP reductase, encoded by fabG (SPD_0384), fabG (SPD_0695); located in cytoplasm
- a cis,cis-delta5,23-3-hydroxyC42:2-[acp] + NADP+ <=> a cis,cis-delta5,23-3-oxo-C42:2-[acp] + NADPH + H+ (EC 1.1.1.100; RXN1G-182)
   enzyme: 3-ketoacyl-ACP reductase, encoded by fabG (SPD_0384), fabG (SPD_0695); located in cytoplasm
- a (R)-3-hydroxybehenoyl-[acp] + NADP+ <=> a 3-oxo-behenoyl-[acp] + NADPH + H+ (EC 1.1.1.100; RXN1G-469)
   enzyme: 3-ketoacyl-ACP reductase, encoded by fabG (SPD_0384), fabG (SPD_0695); located in cytoplasm
- a cis,cis-delta7,19-3-hydroxyC38:2-[acp] + NADP+ <=> a cis,cis-delta7,19-3-oxo-C38:2-[acp] + NADPH + H+ (EC 1.1.1.100; RXN1G-262)
   enzyme: 3-ketoacyl-ACP reductase, encoded by fabG (SPD_0384), fabG (SPD_0695); located in cytoplasm
- a cis,cis-delta21,39-3-hydroxyC58:2-[acp] + NADP+ <=> a cis,cis-delta21,39-3-oxo-C58:2-[acp] + NADPH + H+ (EC 1.1.1.100; RXN1G-617)
   enzyme: 3-ketoacyl-ACP reductase, encoded by fabG (SPD_0384), fabG (SPD_0695); located in cytoplasm
- a cis,cis-delta11,29-3-hydroxy C48:2-[acp] + NADP+ <=> a cis,cis-delta11,29-3-oxo-C48:2-[acp] + NADPH + H+ (EC 1.1.1.100; RXN1G-853)
   enzyme: 3-ketoacyl-ACP reductase, encoded by fabG (SPD_0384), fabG (SPD_0695); located in cytoplasm
- a cis,cis-delta19,31-3-hydroxyC50:2-[acp] + NADP+ <=> a cis,cis-delta19,31-3-oxo-C50:2-[acp] + NADPH + H+ (EC 1.1.1.100; RXN1G-951)
   enzyme: 3-ketoacyl-ACP reductase, encoded by fabG (SPD_0695), fabG (SPD_0384); located in cytoplasm
